L-dopa and L-dopachrome biosynthesis in Desmarestia herbacea
Subsystem of 16bestgem Desmarestia herbacea MALE, a genome-scale metabolic model of Desmarestia herbacea. It holds 3 reactions and 2 genes.

reaction | equation | compartment | EC | gene rule | PMID
L-Tyrosine,L-dopa:oxygen oxidoreductase | L-tyrosine + dioxygen -> dopaquinone + H2O | cytosol | - | (D_herbacea_M_contig19_4454_1) or (D_herbacea_M_contig520_12263_1) | -
rxn02609 | leucodopachrome + dopaquinone -> L-dopachrome + L-dopa | cytosol | - | - | -
rxn11972 | dopaquinone -> H+ + leucodopachrome | cytosol | - | - | -